Pseudomonas citronellolis G5.80
===============================

Carbohydrate-active enzymes of this genome, by CAZy family (locus or protein name [GenBank protein]).
Taxonomy ID: 53408
Lineage: cellular organisms; Bacteria; Pseudomonadati; Pseudomonadota; Gammaproteobacteria; Pseudomonadales; Pseudomonadaceae; Pseudomonas; Pseudomonas aeruginosa group
Glycoside Hydrolases (GH) in 22 proteins; GlycosylTransferases (GT) in 35 proteins; Polysaccharide Lyases (PL) in 3 proteins; Carbohydrate Esterases (CE) in 3 proteins; Carbohydrate-Binding Modules (CBM) in 5 proteins

GH3 (2): N5P21_24050 (NagZ) [UXJ51033.1]; N5P21_25195 (BglX) [UXJ51242.1]
GH15 (1): N5P21_17450 [UXJ49789.1]
GH17 (1): N5P21_09325 [UXJ55742.1]
GH17+GT2 (1): N5P21_08290 [UXJ54193.1]
GH19 (1): N5P21_29825 [UXJ52094.1]
GH23 (3): N5P21_24130 [UXJ51049.1]; N5P21_13895 [UXJ55248.1]; N5P21_23590 [UXJ50943.1]
GH23+CBM50+CBM50+CBM50 (1): N5P21_11610 [UXJ54810.1]
GH50 (1): N5P21_26250 [UXJ51439.1]
GH73 (1): N5P21_25410 (FlgJ) [UXJ51281.1]
GH103 (4): N5P21_27470 (MltB) [UXJ51668.1]; N5P21_23465 [UXJ50919.1]; N5P21_28995 (MltB) [UXJ51944.1]; N5P21_28935 [UXJ51933.1]
GH186 (1): N5P21_02650 [UXJ53133.1]
GHnc (4): N5P21_19230 [UXJ50121.1]; N5P21_06075 [UXJ53773.1]; N5P21_23835 (MltG) [UXJ50991.1]; N5P21_28990 [UXJ51943.1]
GT2 (9): N5P21_02655 (MdoH) [UXJ53134.1]; N5P21_03065 [UXJ53213.1]; N5P21_27930 (ArnC) [UXJ51754.1]; N5P21_02230 [UXJ53055.1]; N5P21_24935 [UXJ51191.1]; N5P21_06865 (Alg8) [UXJ53925.1]; N5P21_24925 [UXJ51189.1]; N5P21_24325 (PgaC) [UXJ51086.1]; N5P21_30815 [UXJ52285.1]
GT2+GT2 (2): N5P21_25355 [UXJ51270.1]; N5P21_02195 [UXJ53049.1]
GT4 (7): N5P21_03055 [UXJ53211.1]; N5P21_24930 [UXJ51190.1]; N5P21_07930 [UXJ54125.1]; N5P21_24955 [UXJ51195.1]; N5P21_09560 [UXJ54431.1]; N5P21_03025 [UXJ53205.1]; N5P21_06600 [UXJ53874.1]
GT9 (2): N5P21_03015 (WaaF) [UXJ53203.1]; N5P21_03020 (WaaC) [UXJ53204.1]
GT19 (1): N5P21_08405 (LpxB) [UXJ54216.1]
GT20 (1): N5P21_17445 [UXJ49788.1]
GT28 (1): N5P21_27295 (MurG) [UXJ51637.1]
GT30 (1): N5P21_03135 (WaaA) [UXJ53226.1]
GT51 (3): N5P21_02835 [UXJ53168.1]; N5P21_30850 (MtgA) [UXJ52291.1]; N5P21_05320 (MrcB) [UXJ53636.1]
GT83 (1): N5P21_27945 (ArnT) [UXJ51756.1]
GT104 (1): N5P21_10720 (EarP) [UXJ54649.1]
GT111 (1): N5P21_08195 [UXJ54174.1]
GT119 (2): N5P21_29000 (RodA) [UXJ55877.1]; N5P21_27300 (FtsW) [UXJ51638.1]
GT121 (1): N5P21_03070 [UXJ53214.1]
GTnc (1): N5P21_31945 [UXJ52499.1]
PL5 (1): N5P21_06835 [UXJ55724.1]
PL7 (2): N5P21_21880 [UXJ50628.1]; N5P21_23470 [UXJ50920.1]
CE4 (1): N5P21_22105 (PuuE) [UXJ50671.1]
CE4+GH153 (1): N5P21_24330 (PgaB) [UXJ51087.1]
CE11 (1): N5P21_27265 (LpxC) [UXJ51631.1]
CBM50 (4): N5P21_03305 (AmiB) [UXJ53260.1]; N5P21_30985 (LysM) [UXJ52317.1]; N5P21_08505 [UXJ54234.1]; N5P21_00320 [UXJ52694.1]